EMBL GEMs Psychrobacter urativorans R10 10B: Purine metabolism
Organism: Psychrobacter urativorans R10 10B
3 reactions and 1 gene.
The model file names no subsystems; reactions are grouped by the subsystem or pathway that their identifiers have in BiGG, VMH, KEGG or MetaCyc, so a group may be only a fragment of its pathway.

- Allantoin [extracellular space] + H+ [extracellular space] <=> Allantoin [cytosol] + H+ [cytosol]. Allantoin transport in via proton symport, encoded by WP_062535415.1.
- ATP + Deoxyadenosine => ADP + DAMP + H+ in the cytosol. Deoxyadenosine kinase (EC 2.7.1.76), no gene assigned.
- ATP + Deoxyguanosine => ADP + DGMP + H+ in the cytosol. Deoxyguanosine kinase (EC 2.7.1.113, 2.7.1.145, 2.7.1.74), no gene assigned.